Pathway: Sesquiterpenoid and triterpenoid biosynthesis - Tetrapisispora phaffii
KEGG pathway tpf00909
Organism: Tetrapisispora phaffii (Eukaryotes > Fungi > Ascomycetes > Saccharomycetes)
The steps and any description are KEGG's general ones. This genome's genes are matched to them by orthology.
Class: Metabolism > Metabolism of terpenoids and polyketides

[Reactions]
- trans,trans-Farnesyl diphosphate => Presqualene diphosphate. 2 trans,trans-Farnesyl diphosphate <=> Diphosphate + Presqualene diphosphate (R00702, EC 2.5.1.21). Catalysed by farnesyl-diphosphate farnesyltransferase: TPHA0C04820 (TPHA_0C04820), TPHA0I00370 (TPHA_0I00370).
- Presqualene diphosphate => Squalene. Presqualene diphosphate + NADPH + H+ <=> Diphosphate + Squalene + NADP+ (R02872, EC 2.5.1.21). Catalysed by farnesyl-diphosphate farnesyltransferase: TPHA0C04820, TPHA0I00370.
- Squalene => (S)-2,3-Epoxysqualene. Squalene + Oxygen + [Reduced NADPH---hemoprotein reductase] <=> (S)-2,3-Epoxysqualene + [Oxidized NADPH---hemoprotein reductase] + H2O (R02874, EC 1.14.14.17). Catalysed by squalene monooxygenase: TPHA0E03160 (TPHA_0E03160).
